Threonine and Lysine Metabolism in Mycobacterium vaccae 95051
Subsystem of EMBL GEMs Mycobacterium vaccae 95051, a genome-scale metabolic model of Mycobacterium vaccae 95051. It holds 13 reactions and 18 genes.
The model file names no subsystems; reactions are grouped by the subsystem or pathway that their identifiers have in BiGG, VMH, KEGG or MetaCyc, so a group may be only a fragment of its pathway.

- L-Aspartate + ATP <=> 4-Phospho-L-aspartate + ADP in the cytosol. Aspartate kinase (EC 2.7.2.4), encoded by WP_003931839.1.
- L-Aspartate 4-semialdehyde + NADP+ + Phosphate <=> 4-Phospho-L-aspartate + H+ + NADPH in the cytosol. Aspartate-semialdehyde dehydrogenase (EC 1.2.1.11), encoded by WP_003931840.1.
- L-Allo-threonine + NADP+ <=> L-2-Amino-3-oxobutanoate + H+ + NADPH in the cytosol. L-allo-threonine dehydrogenase (EC 1.1.1.381), encoded by WP_003932759.1.
- L-Homoserine + NADP+ <=> L-Aspartate 4-semialdehyde + H+ + NADPH in the cytosol. Homoserine dehydrogenase (NADPH) (EC 1.1.1.3), encoded by WP_003931013.1.
- L-Aspartate 4-semialdehyde + Pyruvate => 2,3-Dihydrodipicolinate + H+ + 2 H2O in the cytosol. Dihydrodipicolinate synthase, encoded by WP_003933642.1.
- 2,3-Dihydrodipicolinate + H+ + NADPH => NADP+ + 2,3,4,5-Tetrahydrodipicolinate in the cytosol. Dihydrodipicolinate reductase (NADPH) (EC 1.3.1.26), encoded by WP_003929998.1 or WP_003933632.1.
- H2O + Succinyl-CoA + 2,3,4,5-Tetrahydrodipicolinate => CoA + N-Succinyl-2-L-amino-6-oxoheptanedioate in the cytosol. Tetrahydrodipicolinate succinylase (EC 2.3.1.117), encoded by WP_003931044.1.
- 2-Oxoglutarate + N-Succinyl-LL-2,6-diaminoheptanedioate <=> L-Glutamate + N-Succinyl-2-L-amino-6-oxoheptanedioate in the cytosol. Succinyldiaminopimelate transaminase (EC 2.6.1.17), encoded by WP_003928728.1 or WP_003930346.1 or WP_051015296.1.
- ATP + L-Homoserine => ADP + H+ + O-Phospho-L-homoserine in the cytosol. Homoserine kinase (EC 2.7.1.39), encoded by WP_003931015.1.
- H2O + O-Phospho-L-homoserine => Phosphate + L-Threonine in the cytosol. Threonine synthase (EC 4.2.3.1), encoded by WP_003931014.1.
- H2O + N-Succinyl-LL-2,6-diaminoheptanedioate => LL-2,6-Diaminoheptanedioate + Succinate in the cytosol. Succinyl-diaminopimelate desuccinylase (EC 3.5.1.18), encoded by WP_003928296.1 or WP_003931045.1.
- LL-2,6-Diaminoheptanedioate <=> Meso-2,6-Diaminoheptanedioate in the cytosol. Diaminopimelate epimerase (EC 5.1.1.7), encoded by WP_003933650.1.
- Meso-2,6-Diaminoheptanedioate + H+ => CO2 + L-Lysine in the cytosol. Diaminopimelate decarboxylase (EC 4.1.1.20), encoded by WP_003931012.1 or WP_040541094.1.

Genes: WP_003931840.1, WP_003931839.1, WP_003932759.1, WP_003931012.1, WP_040541094.1, WP_003933650.1, WP_003929998.1, WP_003933632.1, WP_003933642.1, WP_003931013.1, WP_003931015.1, WP_003928296.1, WP_003931045.1, WP_003928728.1, WP_003930346.1, WP_051015296.1, WP_003931044.1, WP_003931014.1